Pathway: Glutathione metabolism - Corynebacterium appendicis
KEGG pathway capp00480
Organism: Corynebacterium appendicis (Prokaryotes > Bacteria > Actinomycetota > Corynebacterium)
Projected from a reference pathway through KEGG orthologs, so not all of it need apply to this organism.
Class: Metabolism > Metabolism of other amino acids

Reactions
L-Glutamate => gamma-L-Glutamyl-L-cysteine. ATP + L-Glutamate + L-Cysteine <=> ADP + Orthophosphate + gamma-L-Glutamyl-L-cysteine (R00894, EC 6.3.2.2). Catalysed by glutamate---cysteine ligase / carboxylate-amine ligase: ybdK2 (CAPP_10020).
Cys-Gly => Glycine + L-Cysteine. Cys-Gly + H2O <=> L-Cysteine + Glycine (R00899, EC 3.4.11.1, 3.4.11.2). Catalysed by leucyl aminopeptidase: pepA (CAPP_08080); aminopeptidase N: pepN (CAPP_09060).
R-S-Cysteinylglycine => S-Substituted L-cysteine + Glycine. R-S-Cysteinylglycine + H2O <=> S-Substituted L-cysteine + Glycine (R04951, EC 3.4.11.1, 3.4.11.2). Catalysed by leucyl aminopeptidase: pepA; aminopeptidase N: pepN.
NADP+ => NADPH. Isocitrate + NADP+ <=> 2-Oxoglutarate + CO2 + NADPH + H+ (R00267, EC 1.1.1.42). Catalysed by isocitrate dehydrogenase: icd (CAPP_02085).
NADP+ => NADPH. 6-Phospho-D-gluconate + NADP+ <=> D-Ribulose 5-phosphate + CO2 + NADPH + H+ (R01528, EC 1.1.1.44). Catalysed by 6-phosphogluconate dehydrogenase: gndA (CAPP_05870).
NADP+ => NADPH. beta-D-Glucose 6-phosphate + NADP+ <=> D-Glucono-1,5-lactone 6-phosphate + NADPH + H+ (R02736, EC 1.1.1.363, 1.1.1.49). Catalysed by glucose-6-phosphate 1-dehydrogenase: zwf (CAPP_06275).
